Thiamine diphosphate biosynthesis in Entomoplasma freundtii

Class: Cofactor biosynthesis. Proteins placed by automatic annotation (unreviewed entries).

Member: tRNA uracil 4-sulfurtransferase (EC 2.8.1.4). Genes: thiI (EFREU_v1c04240, A0A2K8NRJ2)
  [ThiI sulfur-carrier protein]-S-sulfanyl-L-cysteine + a uridine in tRNA + 2 reduced [2Fe-2S]-[ferredoxin] + ATP + H(+) = [ThiI sulfur-carrier protein]-L-cysteine + a 4-thiouridine in tRNA + 2 oxidized [2Fe-2S]-[ferredoxin] + AMP + diphosphate [RHEA:24176]
  [ThiS sulfur-carrier protein]-C-terminal Gly-Gly-AMP + S-sulfanyl-L-cysteinyl-[cysteine desulfurase] + AH2 = [ThiS sulfur-carrier protein]-C-terminal-Gly-aminoethanethioate + L-cysteinyl-[cysteine desulfurase] + A + AMP + 2 H(+) [RHEA:43340]
